Organism: Pseudothauera nasutitermitis. Proteins placed by automatic annotation (unreviewed entries).

Sub-pathway: IMP from 5-formamido-1-(5-phospho-D-ribosyl)imidazole-4-carboxamide
Step 1 of 1: IMP cyclohydrolase (EC 3.5.4.10); phosphoribosylaminoimidazolecarboxamide formyltransferase (EC 2.1.2.3). Genes: purH (E6C76_10095, A0A4S4B082)
  IMP + H2O = 5-formamido-1-(5-phospho-D-ribosyl)imidazole-4-carboxamide [RHEA:18445]
  (6R)-10-formyltetrahydrofolate + 5-amino-1-(5-phospho-beta-D-ribosyl)imidazole-4-carboxamide = 5-formamido-1-(5-phospho-D-ribosyl)imidazole-4-carboxamide + (6S)-5,6,7,8-tetrahydrofolate [RHEA:22192]

Sub-pathway: N(1)-(5-phospho-D-ribosyl)glycinamide from 5-phospho-alpha-D-ribose 1-diphosphate
Step 1 of 2: amidophosphoribosyltransferase (EC 2.4.2.14). Genes: purF (E6C76_00270, A0A4S4B4Z4)
  5-phospho-beta-D-ribosylamine + L-glutamate + diphosphate = 5-phospho-alpha-D-ribose 1-diphosphate + L-glutamine + H2O [RHEA:14905]
Step 2 of 2: phosphoribosylamine--glycine ligase (EC 6.3.4.13). Genes: purD (E6C76_10100, A0A4S4B0A6)
  5-phospho-beta-D-ribosylamine + glycine + ATP = N(1)-(5-phospho-beta-D-ribosyl)glycinamide + ADP + phosphate + H(+) [RHEA:17453]

Sub-pathway: N(2)-formyl-N(1)-(5-phospho-D-ribosyl)glycinamide from N(1)-(5-phospho-D-ribosyl)glycinamide (10-formyl THF route)
Step 1 of 1: phosphoribosylglycinamide formyltransferase 1 (EC 2.1.2.2). Genes: purN (E6C76_20480, A0A4S4AP66)
  N(1)-(5-phospho-beta-D-ribosyl)glycinamide + (6R)-10-formyltetrahydrofolate = N(2)-formyl-N(1)-(5-phospho-beta-D-ribosyl)glycinamide + (6S)-5,6,7,8-tetrahydrofolate + H(+) [RHEA:15053]

Sub-pathway: N(2)-formyl-N(1)-(5-phospho-D-ribosyl)glycinamide from N(1)-(5-phospho-D-ribosyl)glycinamide (formate route)
Step 1 of 1: phosphoribosylglycinamide formyltransferase 2 (EC 6.3.1.21). Genes: purT (E6C76_10575, A0A4S4AWS7)
  N(1)-(5-phospho-beta-D-ribosyl)glycinamide + formate + ATP = N(2)-formyl-N(1)-(5-phospho-beta-D-ribosyl)glycinamide + ADP + phosphate + H(+) [RHEA:24829]

Sub-pathway: 5-amino-1-(5-phospho-D-ribosyl)imidazole from N(2)-formyl-N(1)-(5-phospho-D-ribosyl)glycinamide
Step 1 of 2: phosphoribosylformylglycinamidine synthase (EC 6.3.5.3). Genes: purL (E6C76_01605, A0A4S4B3C9)
  N(2)-formyl-N(1)-(5-phospho-beta-D-ribosyl)glycinamide + L-glutamine + ATP + H2O = 2-formamido-N(1)-(5-O-phospho-beta-D-ribosyl)acetamidine + L-glutamate + ADP + phosphate + H(+) [RHEA:17129]
Step 2 of 2: phosphoribosylformylglycinamidine cyclo-ligase (EC 6.3.3.1). Genes: purM (E6C76_20530, A0A4S4AP80)
  2-formamido-N(1)-(5-O-phospho-beta-D-ribosyl)acetamidine + ATP = 5-amino-1-(5-phospho-beta-D-ribosyl)imidazole + ADP + phosphate + H(+) [RHEA:23032]

Sub-pathway: 5-amino-1-(5-phospho-D-ribosyl)imidazole-4-carboxylate from 5-amino-1-(5-phospho-D-ribosyl)imidazole (N5-CAIR route)
Step 1 of 2: 5-(carboxyamino)imidazole ribonucleotide synthase (EC 6.3.4.18). Genes: purK (E6C76_09640, A0A4S4B284)
  5-amino-1-(5-phospho-beta-D-ribosyl)imidazole + hydrogencarbonate + ATP = 5-carboxyamino-1-(5-phospho-D-ribosyl)imidazole + ADP + phosphate + 2 H(+) [RHEA:19317]
Step 2 of 2: 5-(carboxyamino)imidazole ribonucleotide mutase (EC 5.4.99.18). Genes: purE (E6C76_09645, A0A4S4B001)
  5-carboxyamino-1-(5-phospho-D-ribosyl)imidazole + H(+) = 5-amino-1-(5-phospho-D-ribosyl)imidazole-4-carboxylate [RHEA:13193]

Sub-pathway: 5-amino-1-(5-phospho-D-ribosyl)imidazole-4-carboxamide from 5-amino-1-(5-phospho-D-ribosyl)imidazole-4-carboxylate
Step 1 of 2: phosphoribosylaminoimidazolesuccinocarboxamide synthase (EC 6.3.2.6). Genes: purC (E6C76_09965, A0A4S4B0H5)
  5-amino-1-(5-phospho-D-ribosyl)imidazole-4-carboxylate + L-aspartate + ATP = (2S)-2-[5-amino-1-(5-phospho-beta-D-ribosyl)imidazole-4-carboxamido]succinate + ADP + phosphate + 2 H(+) [RHEA:22628]
Step 2 of 2: adenylosuccinate lyase (EC 4.3.2.2). Genes: purB (E6C76_19700, A0A4S4ART2)
  (2S)-2-[5-amino-1-(5-phospho-beta-D-ribosyl)imidazole-4-carboxamido]succinate = 5-amino-1-(5-phospho-beta-D-ribosyl)imidazole-4-carboxamide + fumarate [RHEA:23920]
  N(6)-(1,2-dicarboxyethyl)-AMP = fumarate + AMP [RHEA:16853]

Sub-pathway: formate from 10-formyl-5,6,7,8-tetrahydrofolate
Step 1 of 1: formyltetrahydrofolate deformylase (EC 3.5.1.10). Genes: purU (E6C76_21580, A0A4S4ANI7)
  (6R)-10-formyltetrahydrofolate + H2O = (6S)-5,6,7,8-tetrahydrofolate + formate + H(+) [RHEA:19833]

Pathway: IMP biosynthesis via de novo pathway (purine metabolism) in Pseudothauera nasutitermitis.
